A KEGG organism pathway
Organism: Streptomyces kordofanensis (Prokaryotes > Bacteria > Actinomycetota > Streptomyces)
The steps and any description are KEGG's general ones. This genome's genes are matched to them by orthology.
Only part of this genome's gene assignments is listed here.

## Reaction sequence 1 (genes listed for only part of it)
Step 1: UDP => dUDP. Reaction R02018.
Step 2: dUDP <=> dUTP. Reaction R02331.
Step 3: dUTP => dUMP. dUTP + H2O <=> dUMP + Diphosphate (R02100, EC 3.6.1.23). Catalysed by dUTP diphosphatase: dut (LUW75_04070).
Step 4: dUMP => dTMP. 5,10-Methylenetetrahydrofolate + dUMP + NADPH + H+ <=> Tetrahydrofolate + dTMP + NADP+ (R06613, EC 2.1.1.148). Catalysed by thymidylate synthase (FAD): thyX (LUW75_04520).
Step 5: dTMP => dTDP. ATP + dTMP <=> ADP + dTDP (R02094, EC 2.7.4.9). Catalysed by dTMP kinase: tmk (LUW75_10610).
Step 6: dTDP <=> dTTP. Reaction R02093.

## Further reactions
* L-Glutamine => Carbamoyl phosphate. 2 ATP + L-Glutamine + HCO3- + H2O <=> 2 ADP + Orthophosphate + L-Glutamate + Carbamoyl phosphate (R00575, EC 6.3.5.5). Catalysed by carbamoyl-phosphate synthase large subunit: carB (LUW75_21245).
* Orotate + 5-Phospho-alpha-D-ribose 1-diphosphate <=> Orotidine 5'-phosphate. Orotidine 5'-phosphate + Diphosphate <=> Orotate + 5-Phospho-alpha-D-ribose 1-diphosphate (R01870, EC 2.4.2.10). Catalysed by orotate phosphoribosyltransferase: pyrE (LUW75_11425).
* Orotidine 5'-phosphate => UMP. Orotidine 5'-phosphate <=> UMP + CO2 (R00965, EC 4.1.1.23). Catalysed by orotidine-5'-phosphate decarboxylase: pyrF (LUW75_21255).
* Uracil => UMP. UMP + Diphosphate <=> Uracil + 5-Phospho-alpha-D-ribose 1-diphosphate (R00966, EC 2.4.2.9). Catalysed by pyrimidine operon attenuation protein / uracil phosphoribosyltransferase: pyrR (LUW75_21220).
* dUMP => dUDP. ATP + dUMP <=> ADP + dUDP (R02098, EC 2.7.4.9). Catalysed by dTMP kinase: tmk.
* dCTP => dUTP. dCTP + H2O <=> dUTP + Ammonia (R02325, EC 3.5.4.13). Catalysed by dCTP deaminase: dcd (LUW75_11515).

The pathway described above: Pyrimidine metabolism - Streptomyces kordofanensis
KEGG pathway skor00240
Class: Metabolism > Nucleotide metabolism
